L-valine biosynthesis in Lactobacillus acidophilus NCFM

Class: Amino-acid biosynthesis. Proteins placed by automatic annotation (unreviewed entries).

Sub-pathway: L-valine from pyruvate
Step 4 of 4: branched-chain-amino-acid transaminase (EC 2.6.1.42). Genes: ilvE (LBA1341, Q5FJF6)
  L-valine + 2-oxoglutarate = 3-methyl-2-oxobutanoate + L-glutamate [RHEA:24813]
  L-isoleucine + 2-oxoglutarate = (S)-3-methyl-2-oxopentanoate + L-glutamate [RHEA:24801]
  L-leucine + 2-oxoglutarate = 4-methyl-2-oxopentanoate + L-glutamate [RHEA:18321]
